Organism: Rattus norvegicus (translated from human by orthology)

Regulation collected from pathway and interaction resources:
A0A8I5ZMQ8 represses transcription of [this gene product] [ORegAnno, PAZAR, DoRothEA confidence A; PMID 22951020]
Binding partners, no direction known: A6JIJ3 [HPRD, SPIKE; PMID 9560222, 16713569]; Usp7 [HPRD, SPIKE; PMID 16713569]

Target: A0A8I6G9D7
Identifier: A0A8I6G9D7